Organism: Raphanus raphanistrum
Source: PlantRegMap
Method: promoter scan with the factor's binding motif, no further support

Genes with the motif in their promoter (860):
RrC10031_p2, RrC1011_p5, RrC10122_p1, RrC10159_p2, RrC10191_p2, RrC10198_p2, RrC10199_p1, RrC1026_p1, RrC102_p10, RrC10367_p1, RrC1036_p5, RrC10370_p1, RrC1038_p2, RrC10449_p1, RrC10518_p1, RrC10522_p2, RrC10566_p1, RrC1056_p4, RrC1057_p5, RrC1058_p3, RrC10616_p1, RrC10627_p1, RrC1062_p1, RrC10686_p2, RrC106_p3,
RrC10739_p2, RrC1073_p1, RrC1073_p2, RrC1077_p3, RrC10806_p1, RrC10860_p1, RrC10896_p1, RrC1090_p2, RrC10937_p1, RrC10953_p1, RrC10959_p1, RrC11024_p1, RrC1106_p5, RrC11087_p1, RrC11109_p3, RrC11117_p1, RrC11118_p2, RrC1111_p8, RrC1113_p3, RrC11155_p2, RrC11205_p2, RrC1125_p1, RrC11292_p3, RrC11329_p1, RrC11349_p2,
RrC113_p2, RrC11477_p1, RrC11480_p1, RrC1148_p4, RrC1149_p5, RrC11519_p2, RrC11519_p3, RrC1154_p1, RrC1155_p2, RrC11565_p1, RrC1156_p3, RrC11589_p1, RrC11590_p1, RrC1159_p2, RrC11666_p2, RrC1170_p5, RrC1177_p4, RrC11786_p1, RrC11791_p1, RrC1182_p1, RrC11864_p1, RrC11968_p1, RrC12036_p1, RrC1205_p4, RrC12073_p2,
RrC120_p7, RrC12107_p1, RrC1212_p4, RrC12165_p2, RrC12216_p1, RrC12229_p1, RrC12245_p1, RrC1235_p2, RrC12410_p1, RrC12439_p1, RrC12445_p1, RrC12483_p1, RrC1248_p4, RrC12492_p1, RrC1251_p3, RrC1252_p4, RrC1252_p5, RrC1256_p4, RrC1257_p4, RrC12597_p1, RrC12629_p1, RrC12661_p1, RrC1269_p1, RrC1271_p5, RrC1272_p2,
RrC1272_p5, RrC12731_p1, RrC12744_p1, RrC1277_p1, RrC127_p11, RrC12878_p1, RrC1288_p1, RrC12907_p2, RrC12971_p1, RrC12972_p1, RrC12979_p1, RrC1302_p5, RrC13093_p1, RrC1310_p4, RrC13160_p1, RrC13174_p1, RrC1318_p3, RrC13227_p1, RrC1334_p8, RrC13388_p1, RrC13397_p1, RrC13458_p1, RrC13502_p2, RrC13524_p1, RrC13546_p1,
RrC13551_p2, RrC135_p4, RrC13623_p1, RrC13704_p1, RrC13761_p1, RrC1376_p4, RrC13789_p1, RrC137_p12, RrC13856_p1, RrC13859_p1, RrC1393_p3, RrC13_p4, RrC13_p6, RrC14029_p1, RrC1402_p2, RrC14042_p1, RrC14049_p1, RrC1404_p1, RrC1417_p6, RrC1424_p5, RrC14265_p1, RrC14279_p1, RrC1431_p2, RrC14358_p1, RrC1435_p4,
RrC1437_p1, RrC1437_p7, RrC1438_p4, RrC14428_p2, RrC1445_p1, RrC1448_p3, RrC14520_p1, RrC14530_p2, RrC14536_p2, RrC14568_p1, RrC1457_p2, RrC1460_p1, RrC1464_p3, RrC14655_p1, RrC1470_p1, RrC14730_p1, RrC14764_p1, RrC14794_p1, RrC147_p2, RrC1484_p2, RrC149_p6, RrC14_p4, RrC1504_p1, RrC1513_p4, RrC15158_p1,
RrC1523_p3, RrC1530_p1, RrC1531_p3, RrC15328_p2, RrC15344_p1, RrC15387_p1, RrC1543_p1, RrC15483_p1, RrC1550_p1, RrC1550_p3, RrC15660_p1, RrC15691_p1, RrC1570_p2, RrC1571_p2, RrC1571_p3, RrC1583_p1, RrC1591_p1, RrC15937_p1, RrC15_p13, RrC1608_p1, RrC16117_p1, RrC16193_p2, RrC1620_p2, RrC1620_p3, RrC16238_p1,
RrC1628_p1, RrC1628_p3, RrC162_p4, RrC162_p5, RrC1633_p3, RrC16342_p1, RrC1637_p4, RrC16414_p1, RrC16420_p2, RrC16443_p2, RrC1645_p5, RrC16571_p1, RrC1665_p1, RrC16744_p1, RrC16748_p1, RrC1679_p1, RrC1686_p2, RrC16879_p1, RrC17072_p2, RrC1711_p5, RrC1743_p6, RrC1746_p4, RrC1758_p5, RrC176_p4, RrC17717_p1,
RrC17722_p1, RrC17745_p1, RrC1784_p7, RrC17878_p2, RrC1794_p4, RrC1798_p5, RrC18000_p1, RrC18015_p1, RrC1812_p1, RrC1813_p2, RrC1817_p3, RrC18210_p1, RrC1832_p4, RrC18402_p1, RrC1841_p4, RrC18469_p1, RrC18525_p1, RrC18536_p1, RrC1857_p1, RrC1868_p3, RrC1870_p2, RrC18725_p1, RrC1873_p2, RrC1877_p5, RrC1878_p1,
RrC18816_p1, RrC18822_p1, RrC18897_p1, RrC18_p1, RrC18_p4, RrC1904_p4, RrC1916_p1, RrC19173_p1, RrC19227_p2, RrC1924_p2, RrC19263_p1, RrC1932_p3, RrC19343_p1, RrC1954_p7, RrC19662_p2, RrC19701_p1, RrC1970_p3, RrC19829_p1, RrC1982_p3, RrC1985_p5, RrC19947_p1, RrC1_p19, RrC1_p4, RrC2010_p3, RrC20205_p1,
RrC20319_p1, RrC2042_p1, RrC2044_p3, RrC2046_p3, RrC2050_p1, RrC2050_p3, RrC20548_p1, RrC205_p6, RrC206_p5, RrC20703_p1, RrC20709_p1, RrC20718_p2, RrC2071_p3, RrC20759_p1, RrC2084_p1, RrC2091_p1, RrC20937_p1, RrC2096_p3, RrC21035_p1, RrC2122_p1, RrC2126_p5, RrC2146_p4, RrC2147_p3, RrC21667_p1, RrC216_p1,
RrC216_p4, RrC2174_p2, RrC21754_p1, RrC21759_p1, RrC2181_p6, RrC2186_p1, RrC2211_p4, RrC22262_p1, RrC22356_p1, RrC22359_p1, RrC223_p2, RrC2245_p2, RrC2252_p1, RrC2274_p1, RrC22764_p1, RrC22799_p1, RrC227_p10, RrC2287_p1, RrC2291_p1, RrC22927_p1, RrC2292_p8, RrC23003_p1, RrC2301_p2, RrC2305_p3, RrC2306_p2,
RrC2309_p1, RrC23181_p1, RrC231_p10, RrC23307_p1, RrC23393_p1, RrC233_p11, RrC23449_p1, RrC2344_p3, RrC23598_p1, RrC235_p3, RrC23673_p1, RrC23696_p1, RrC2378_p4, RrC2393_p2, RrC2398_p2, RrC2406_p1, RrC2407_p5, RrC240_p4, RrC24111_p1, RrC24229_p1, RrC2422_p1, RrC2422_p2, RrC24273_p1, RrC242_p3, RrC2430_p4,
RrC2430_p5, RrC2438_p2, RrC24521_p1, RrC24560_p1, RrC2474_p3, RrC2482_p1, RrC2492_p2, RrC2500_p3, RrC2506_p3, RrC2506_p4, RrC2515_p2, RrC25178_p1, RrC251_p4, RrC25252_p1, RrC2530_p1, RrC25399_p1, RrC25439_p1, RrC2546_p3, RrC25490_p1, RrC2557_p2, RrC2566_p4, RrC25765_p1, RrC2577_p1, RrC257_p6, RrC2585_p1,
RrC2590_p1, RrC2593_p4, RrC2595_p1, RrC2599_p4, RrC259_p3, RrC2628_p2, RrC26323_p1, RrC2637_p3, RrC263_p4, RrC263_p5, RrC265_p2, RrC2681_p1, RrC2682_p2, RrC26842_p1, RrC2694_p3, RrC27029_p1, RrC2719_p5, RrC271_p4, RrC271_p5, RrC271_p6, RrC27209_p1, RrC27328_p1, RrC27498_p1, RrC2753_p1, RrC2754_p1,
RrC2756_p5, RrC2768_p3, RrC276_p4, RrC2771_p3, RrC27775_p1, RrC2784_p2, RrC2797_p1, RrC2797_p4, RrC2805_p1, RrC2810_p1, RrC2811_p5, RrC28192_p1, RrC28212_p1, RrC2832_p1, RrC2851_p3, RrC2889_p2, RrC2895_p1, RrC2897_p2, RrC2898_p1, RrC2898_p2, RrC29387_p1, RrC294_p2, RrC2971_p2, RrC2996_p2, RrC299_p4,
RrC2_p2, RrC3006_p2, RrC30193_p1, RrC3023_p1, RrC30275_p1, RrC302_p10, RrC3035_p1, RrC303_p3, RrC3040_p3, RrC304_p5, RrC3057_p3, RrC305_p1, RrC3062_p4, RrC3066_p5, RrC3083_p3, RrC3086_p1, RrC3094_p1, RrC309_p9, RrC310_p4, RrC3118_p1, RrC311_p8, RrC3120_p1, RrC31282_p1, RrC312_p6, RrC31331_p1,
RrC3138_p3, RrC313_p13, RrC3145_p4, RrC3147_p4, RrC3171_p2, RrC3177_p5, RrC32007_p1, RrC32147_p1, RrC321_p2, RrC322_p5, RrC322_p6, RrC32369_p1, RrC32977_p1, RrC3297_p1, RrC32_p11, RrC32_p8, RrC32_p9, RrC3316_p2, RrC3316_p3, RrC3317_p3, RrC33254_p1, RrC3334_p3, RrC3351_p4, RrC3368_p2, RrC336_p6,
RrC34175_p1, RrC3419_p2, RrC3442_p2, RrC3445_p1, RrC3464_p1, RrC346_p8, RrC34731_p1, RrC347_p6, RrC3489_p1, RrC34956_p1, RrC34_p13, RrC34_p7, RrC3511_p3, RrC3513_p2, RrC3522_p3, RrC354_p8, RrC35769_p1, RrC3576_p1, RrC3588_p1, RrC358_p2, RrC36043_p1, RrC3607_p2, RrC3624_p4, RrC3627_p1, RrC3633_p2,
RrC363_p5, RrC3651_p2, RrC3655_p5, RrC365_p14, RrC3678_p2, RrC368_p4, RrC3690_p2, RrC370_p6, RrC3715_p4, RrC3717_p1, RrC3728_p1, RrC3728_p3, RrC373_p1, RrC3745_p1, RrC3757_p3, RrC375_p5, RrC3770_p5, RrC3797_p1, RrC3803_p2, RrC3809_p1, RrC3815_p1, RrC3823_p1, RrC3826_p4, RrC3827_p3, RrC3859_p3,
RrC3861_p1, RrC386_p3, RrC3875_p4, RrC3885_p2, RrC3937_p1, RrC393_p3, RrC3946_p2, RrC3950_p3, RrC39684_p1, RrC398_p1, RrC3_p1, RrC4025_p2, RrC4041_p1, RrC4046_p3, RrC4064_p2, RrC4073_p2, RrC407_p10, RrC4083_p2, RrC4117_p2, RrC4141_p2, RrC4145_p1, RrC414_p3, RrC41519_p1, RrC4155_p2, RrC4172_p2,
RrC4183_p2, RrC4196_p1, RrC41_p4, RrC4202_p1, RrC421_p1, RrC421_p4, RrC4220_p2, RrC4246_p2, RrC424_p6, RrC4254_p3, RrC42665_p1, RrC4272_p1, RrC4283_p1, RrC4290_p1, RrC4309_p3, RrC4312_p3, RrC4333_p1, RrC436_p5, RrC4370_p2, RrC4390_p1, RrC44171_p1, RrC4428_p2, RrC44378_p1, RrC4449_p2, RrC4475_p3,
RrC4488_p2, RrC448_p9, RrC4511_p1, RrC4522_p1, RrC4533_p1, RrC454_p5, RrC4570_p2, RrC4577_p3, RrC4581_p3, RrC4584_p3, RrC4587_p3, RrC46259_p1, RrC4661_p1, RrC4678_p1, RrC467_p4, RrC4706_p2, RrC4727_p2, RrC474_p2, RrC4750_p1, RrC4759_p3, RrC478_p7, RrC478_p8, RrC4820_p2, RrC4833_p4, RrC4882_p3,
RrC4885_p1, RrC48_p11, RrC4929_p2, RrC492_p2, RrC4934_p2, RrC4944_p4, RrC4967_p1, RrC4969_p3, RrC4970_p1, RrC4981_p1, RrC4_p16, RrC5007_p1, RrC513_p4, RrC520_p3, RrC521_p2, RrC521_p3, RrC5251_p1, RrC5267_p1, RrC526_p4, RrC527_p2, RrC52_p9, RrC5303_p2, RrC530_p1, RrC5328_p2, RrC532_p3,
RrC5334_p2, RrC5336_p1, RrC5337_p3, RrC5351_p2, RrC53640_p1, RrC5365_p1, RrC5382_p4, RrC5428_p2, RrC5429_p3, RrC5442_p1, RrC5451_p1, RrC5490_p1, RrC5497_p1, RrC5500_p2, RrC5509_p1, RrC5542_p1, RrC5580_p3, RrC5625_p3, RrC5627_p2, RrC5629_p1, RrC5631_p1, RrC5703_p2, RrC5710_p1, RrC5714_p1, RrC571_p5,
RrC5734_p1, RrC5808_p3, RrC580_p8, RrC5816_p2, RrC5818_p1, RrC5834_p2, RrC5851_p3, RrC5854_p2, RrC585_p3, RrC585_p4, RrC586_p4, RrC5879_p1, RrC5880_p1, RrC5898_p1, RrC5920_p1, RrC5939_p1, RrC601_p4, RrC6043_p1, RrC6052_p3, RrC605_p2, RrC6076_p2, RrC6122_p1, RrC6122_p2, RrC6189_p1, RrC61_p4,
RrC6211_p1, RrC6260_p1, RrC6268_p1, RrC6308_p2, RrC6326_p2, RrC6357_p2, RrC635_p4, RrC636_p2, RrC6385_p1, RrC6394_p2, RrC639_p2, RrC63_p14, RrC645_p10, RrC646_p4, RrC6482_p2, RrC6492_p1, RrC649_p2, RrC6602_p1, RrC660_p5, RrC660_p6, RrC662_p3, RrC6643_p1, RrC6660_p1, RrC6694_p4, RrC6711_p1,
RrC6721_p2, RrC6734_p1, RrC6748_p2, RrC6750_p1, RrC6750_p2, RrC675_p1, RrC675_p3, RrC6790_p2, RrC6820_p2, RrC6821_p4, RrC6836_p3, RrC685_p3, RrC6887_p3, RrC6898_p1, RrC689_p2, RrC68_p5, RrC6908_p1, RrC6937_p1, RrC6974_p1, RrC699_p2, RrC7114_p2, RrC7126_p1, RrC7132_p1, RrC7173_p3, RrC7185_p1,
RrC7188_p1, RrC720_p6, RrC723_p9, RrC732_p3, RrC732_p9, RrC7353_p2, RrC7369_p3, RrC736_p8, RrC7390_p2, RrC7424_p1, RrC7435_p2, RrC743_p4, RrC749_p3, RrC751_p1, RrC753_p2, RrC7614_p2, RrC762_p2, RrC7648_p1, RrC765_p6, RrC7660_p2, RrC769_p5, RrC7712_p1, RrC7730_p2, RrC779_p4, RrC7858_p2,
RrC7865_p2, RrC7868_p2, RrC7886_p1, RrC7892_p1, RrC789_p4, RrC78_p2, RrC7918_p1, RrC7927_p1, RrC7928_p3, RrC7944_p1, RrC794_p1, RrC7979_p3, RrC7993_p1, RrC7_p8, RrC7_p9, RrC8028_p1, RrC8029_p3, RrC8031_p2, RrC8040_p2, RrC8053_p2, RrC808_p3, RrC8097_p3, RrC80_p12, RrC812_p3, RrC816_p9,
RrC8216_p2, RrC8231_p1, RrC8231_p3, RrC8255_p1, RrC825_p4, RrC825_p5, RrC831_p4, RrC8323_p1, RrC8387_p1, RrC840_p1, RrC8417_p1, RrC841_p3, RrC8434_p3, RrC8454_p1, RrC845_p5, RrC8482_p1, RrC8524_p1, RrC8524_p2, RrC8540_p1, RrC8547_p1, RrC8547_p2, RrC854_p1, RrC8553_p1, RrC856_p6, RrC857_p1,
RrC857_p5, RrC8738_p4, RrC8747_p1, RrC8787_p1, RrC87_p17, RrC883_p1, RrC8844_p2, RrC887_p5, RrC8919_p1, RrC8957_p1, RrC8996_p2, RrC9051_p3, RrC9051_p4, RrC9112_p1, RrC9115_p1, RrC9127_p2, RrC912_p3, RrC9130_p2, RrC916_p1, RrC9170_p1, RrC9191_p2, RrC919_p3, RrC91_p7, RrC9212_p2, RrC9233_p2,
RrC9247_p1, RrC9258_p1, RrC9336_p1, RrC9357_p1, RrC938_p2, RrC941_p2, RrC9425_p1, RrC9450_p1, RrC9454_p3, RrC9468_p1, RrC9507_p1, RrC9517_p1, RrC955_p2, RrC9573_p1, RrC957_p2, RrC9625_p2, RrC963_p2, RrC9647_p1, RrC9648_p1, RrC966_p2, RrC9673_p2, RrC971_p5, RrC9783_p1, RrC979_p1, RrC97_p8,
RrC9816_p1, RrC9816_p2, RrC9858_p1, RrC9862_p2, RrC9864_p1, RrC9875_p1, RrC989_p5, RrC990_p6, RrC991_p3, RrC997_p3

Regulon: RrC895_p1 targets
